Oleic Acid Oxidation (SMP0463180)

Organism: Bacteroides graminisolvens DSM 19988 = JCM 15093
Category: Metabolite Pathway / Metabolic
Propagated by homology from SMP0002039

Description:
The process of oleic acid B-oxidation starts with a 2-trans,5-cis-tetradecadienoyl-CoA that can be either be processed by an enoyl-CoA hydratase by interacting with a water molecules resulting in a 3-hydroxy-5-cis-tetradecenoyl-CoA, which can be oxidized in the fatty acid beta-oxidation. On the other hand 2-trans,5-cis-tetradecadienoyl-CoA can become a 3-trans,5-cis-tetradecadienoyl-CoA through a isomerase. This results interact with a water molecule through a acyl-CoA thioesterase resulting in a hydrogen ion, a coenzyme A and a 3,5-tetradecadienoate

Genes in the diagram:
menB, JCM15093_1097

Compounds and other labels in the diagram:
2-trans,5-cis-tetradecadienoyl-CoA; 3,5-tetradecadienoate; 3,5-Tetradecadienoyl-CoA; 3-hydroxy-5-cis-tetradecenoyl-CoA; 4-hydroxybenzoyl-CoA; Coenzyme A; Fatty acid; Hydrogen Ion; Water